# MESP2
Organism: Homo sapiens
Evidence: text mining, prediction, high-throughput screens or automatic expansion of pathway diagrams; not curated as such by hand
Identifier: Q0VG99
Protein name: Mesoderm posterior protein 2

Text-mined or predicted regulation:
1. TBX6 (T-box transcription factor TBX6) induces transcription of MESP2 [ExTRI, GEREDB; PMID 16505380, 18849530, 20346937]
2. Transcription factors without a cited paper, each regulates transcription of MESP2: BACH1, HINFP, MBD3, NFKB1, SNAPC4, ZNF197, ZNF592 [ReMap, DoRothEA confidence D]; CTCF, E2F4, EGR1, ESR1, FOXA1, GATA2, GATA3, HNF4A, STAT1, TFAP2C [PAZAR, DoRothEA confidence D]; E2F1 [ENCODE-proximal]